Carbohydrate-active enzymes of one genome, by CAZy family (locus or protein name [GenBank protein]).
Glycoside Hydrolases (GH) in 149 proteins; GlycosylTransferases (GT) in 387 proteins; Polysaccharide Lyases (PL) in 2 proteins; Carbohydrate Esterases (CE) in 4 proteins; Auxiliary Activitys (AA) in 1 proteins; Carbohydrate-Binding Modules (CBM) in 75 proteins

GH1 (6): PECUL_23A042768 [CAH2225089.1]; PECUL_23A056919 [CAH2274480.1]; PECUL_23A020040 (fragment) [CAH2301141.1]; PECUL_23A047384 (fragment) [CAH2299906.1]; PECUL_23A047384 [CAH2299904.1]; PECUL_23A047384 [CAH2299905.1]
GH1+GH1 (1): PECUL_23A001262 [CAH2300039.1]
GH1+GH1+GH1 (3): PECUL_23A011048 [CAH2305400.1]; PECUL_23A017996 [CAH2305398.1]; PECUL_23A017996 (fragment) [CAH2305399.1]
GH2 (8): PECUL_23A002525 [CAH2222721.1]; PECUL_23A002525 [CAH2222720.1]; PECUL_23A006076 (fragment) [CAH2301241.1]; PECUL_23A006076 [CAH2301240.1]; PECUL_23A006076 [CAH2301236.1]; PECUL_23A006076 [CAH2301239.1]; PECUL_23A006076 [CAH2301238.1]; PECUL_23A006076 [CAH2301237.1]
GH3 (3): PECUL_23A023388 (fragment) [CAH2221937.1]; PECUL_23A031160 (fragment) [CAH2221934.1]; PECUL_23A031160 (fragment) [CAH2221935.1]
GH13 (10): PECUL_23A044124 (fragment) [CAH2219453.1]; PECUL_23A036467 [CAH2325074.1]; PECUL_23A050077 (fragment) [CAH2254823.1]; PECUL_23A025979 (fragment) [CAH2254819.1]; PECUL_23A052069 [CAH2311640.1]; PECUL_23A028170 [CAH2311638.1]; PECUL_23A052069 (fragment) [CAH2311641.1]; PECUL_23A002310 [CAH2311636.1]; PECUL_23A028170 (fragment) [CAH2311639.1]; PECUL_23A002310 (fragment) [CAH2311637.1]
GH13+GH133 (6): PECUL_23A032810 (fragment) [CAH2311776.1]; PECUL_23A032810 [CAH2311773.1]; PECUL_23A032810 (fragment) [CAH2311778.1]; PECUL_23A032810 (fragment) [CAH2311775.1]; PECUL_23A032810 [CAH2311774.1]; PECUL_23A032810 (fragment) [CAH2311777.1]
GH18 (1): PECUL_23A023350 [CAH2310425.1]
GH18+CBM14 (14): PECUL_23A047896 (fragment) [CAH2221061.1]; PECUL_23A047896 [CAH2221062.1]; PECUL_23A056593 [CAH2221301.1]; PECUL_23A047896 [CAH2221054.1]; PECUL_23A047896 (fragment) [CAH2221056.1]; PECUL_23A047896 [CAH2221060.1]; PECUL_23A047896 (fragment) [CAH2221057.1]; PECUL_23A047896 [CAH2221059.1]; PECUL_23A047896 (fragment) [CAH2221055.1]; PECUL_23A047822 [CAH2221300.1]; PECUL_23A053848 [CAH2221304.1]; PECUL_23A053848 (fragment) [CAH2221305.1]; PECUL_23A047896 [CAH2221058.1]; PECUL_23A053848 (fragment) [CAH2221306.1]
GH18+GH18+CBM14 (1): PECUL_23A023586 (fragment) [CAH2220956.1]
GH20 (11): PECUL_23A024620 (fragment) [CAH2296839.1]; PECUL_23A024620 [CAH2296840.1]; PECUL_23A024620 [CAH2296836.1]; PECUL_23A024620 [CAH2296837.1]; PECUL_23A043150 (fragment) [CAH2292129.1]; PECUL_23A024620 (fragment) [CAH2296838.1]; PECUL_23A043150 [CAH2292128.1]; PECUL_23A024620 [CAH2296835.1]; PECUL_23A027880 (fragment) [CAH2307468.1]; PECUL_23A027880 [CAH2307466.1]; PECUL_23A027880 [CAH2307467.1]
GH22 (4): PECUL_23A031806 (fragment) [CAH2273657.1]; PECUL_23A034360 [CAH2277851.1]; PECUL_23A057580 [CAH2316994.1]; PECUL_23A017296 [CAH2302605.1]
GH23 (2): PECUL_23A000017 [CAH2223330.1]; PECUL_23A000017 [CAH2223329.1]
GH27 (3): PECUL_23A043335 [CAH2306927.1]; PECUL_23A039826 [CAH2315636.1]; PECUL_23A039826 [CAH2315635.1]
GH29 (2): PECUL_23A012893 [CAH2222199.1]; PECUL_23A031143 [CAH2250717.1]
GH30 (1): PECUL_23A028640 [CAH2327552.1]
GH31 (6): PECUL_23A062551 [CAH2291626.1]; PECUL_23A016981 [CAH2297366.1]; PECUL_23A006820 [CAH2326173.1]; PECUL_23A010508 [CAH2325056.1]; PECUL_23A029648 (fragment) [CAH2328973.1]; PECUL_23A024885 [CAH2328139.1]
GH31+GH31+GH31 (1): PECUL_23A000905 [CAH2247469.1]
GH33 (5): PECUL_23A026212 [CAH2225765.1]; PECUL_23A026212 [CAH2225767.1]; PECUL_23A015939 [CAH2225768.1]; PECUL_23A035192 [CAH2246497.1]; PECUL_23A036430 [CAH2314412.1]
GH35 (8): PECUL_23A047928 [CAH2320502.1]; PECUL_23A012405 (fragment) [CAH2305313.1]; PECUL_23A012405 [CAH2305311.1]; PECUL_23A012405 [CAH2305312.1]; PECUL_23A030587 (fragment) [CAH2283499.1]; PECUL_23A030587 (fragment) [CAH2283498.1]; PECUL_23A030587 [CAH2283497.1]; PECUL_23A030587 [CAH2283496.1]
GH37 (1): PECUL_23A009709 [CAH2319570.1]
GH38 (6): PECUL_23A050680 [CAH2297170.1]; PECUL_23A059034 (fragment) [CAH2272901.1]; PECUL_23A020741 (fragment) [CAH2272890.1]; PECUL_23A027796 [CAH2273481.1]; PECUL_23A039845 [CAH2299773.1]; PECUL_23A039845 [CAH2299774.1]
GH39 (2): PECUL_23A026781 (fragment) [CAH2301540.1]; PECUL_23A026781 (fragment) [CAH2301539.1]
GH47 (16): PECUL_23A058870 (fragment) [CAH2218675.1]; PECUL_23A061314 (fragment) [CAH2222401.1]; PECUL_23A061314 (fragment) [CAH2222402.1]; PECUL_23A028435 (fragment) [CAH2222400.1]; PECUL_23A043517 [CAH2292584.1]; PECUL_23A013435 (fragment) [CAH2251956.1]; PECUL_23A013435 (fragment) [CAH2251953.1]; PECUL_23A016959 [CAH2316853.1]; PECUL_23A037234 (fragment) [CAH2312695.1]; PECUL_23A061254 (fragment) [CAH2311909.1]; PECUL_23A037234 [CAH2312694.1]; PECUL_23A037234 (fragment) [CAH2312697.1]; PECUL_23A037234 (fragment) [CAH2312696.1]; PECUL_23A037234 [CAH2312693.1]; PECUL_23A061254 [CAH2311908.1]; PECUL_23A058318 (fragment) [CAH2303360.1]
GH56 (2): PECUL_23A031060 [CAH2278175.1]; PECUL_23A043003 (fragment) [CAH2275809.1]
GH56+GH56+GH56 (1): PECUL_23A049834 [CAH2312554.1]
GH59 (1): PECUL_23A030805 [CAH2327965.1]
GH63 (1): PECUL_23A021794 [CAH2299080.1]
GH65 (1): PECUL_23A047353 [CAH2325013.1]
GH79 (4): PECUL_23A032519 (fragment) [CAH2325393.1]; PECUL_23A031701 [CAH2322990.1]; PECUL_23A052698 [CAH2301638.1]; PECUL_23A052698 [CAH2301639.1]
GH84 (1): PECUL_23A011223 [CAH2322940.1]
GH85 (2): PECUL_23A000875 (fragment) [CAH2291672.1]; PECUL_23A000875 [CAH2291670.1]
GH89 (2): PECUL_23A050285 [CAH2302017.1]; PECUL_23A050285 [CAH2302018.1]
GH99 (3): PECUL_23A056098 (fragment) [CAH2222080.1]; PECUL_23A016286 (fragment) [CAH2222081.1]; PECUL_23A046257 [CAH2252625.1]
GH116 (2): PECUL_23A034645 [CAH2297430.1]; PECUL_23A034645 [CAH2297431.1]
GHnc (1): PECUL_23A027735 [CAH2325368.1]
GT1 (11): PECUL_23A015307 [CAH2316543.1]; PECUL_23A058763 (fragment) [CAH2307319.1]; PECUL_23A050651 (fragment) [CAH2315462.1]; PECUL_23A060809 (fragment) [CAH2307318.1]; PECUL_23A052561 [CAH2311435.1]; PECUL_23A052561 [CAH2311436.1]; PECUL_23A018280 [CAH2301630.1]; PECUL_23A018280 [CAH2301633.1]; PECUL_23A018280 [CAH2301631.1]; PECUL_23A046389 [CAH2300707.1]; PECUL_23A018280 [CAH2301632.1]
GT1+GT1 (1): PECUL_23A033514 (fragment) [CAH2306303.1]
GT1+GT1+GT1 (2): PECUL_23A028568 (fragment) [CAH2296488.1]; PECUL_23A011533 (fragment) [CAH2306301.1]
GT2 (12): PECUL_23A015894 [CAH2225045.1]; PECUL_23A015894 [CAH2225047.1]; PECUL_23A015894 [CAH2225044.1]; PECUL_23A015894 [CAH2225046.1]; PECUL_23A019466 [CAH2292060.1]; PECUL_23A019466 (fragment) [CAH2292062.1]; PECUL_23A019466 [CAH2292061.1]; PECUL_23A041577 [CAH2318694.1]; PECUL_23A060666 [CAH2323962.1]; PECUL_23A039298 [CAH2303311.1]; PECUL_23A039298 (fragment) [CAH2303312.1]; PECUL_23A049577 [CAH2285838.1]
GT3 (3): PECUL_23A051378 [CAH2319136.1]; PECUL_23A032022 [CAH2278551.1]; PECUL_23A006360 (fragment) [CAH2314171.1]
GT4 (8): PECUL_23A034562 [CAH2219627.1]; PECUL_23A054449 [CAH2224968.1]; PECUL_23A051687 [CAH2295710.1]; PECUL_23A051687 [CAH2295711.1]; PECUL_23A059296 (fragment) [CAH2305438.1]; PECUL_23A059296 (fragment) [CAH2305439.1]; PECUL_23A059296 (fragment) [CAH2305437.1]; PECUL_23A011461 (fragment) [CAH2283457.1]
GT6 (4): PECUL_23A041015 [CAH2316619.1]; PECUL_23A034080 (fragment) [CAH2316615.1]; PECUL_23A022996 (fragment) [CAH2314414.1]; PECUL_23A050317 [CAH2311289.1]
GT6+GT6 (1): PECUL_23A027620 [CAH2316618.1]
GT6+GT6+GT6+GT6 (1): PECUL_23A003229 [CAH2316620.1]
GT7 (17): PECUL_23A045187 [CAH2218966.1]; PECUL_23A006788 (fragment) [CAH2218959.1]; PECUL_23A003204 [CAH2218974.1]; PECUL_23A006788 [CAH2218962.1]; PECUL_23A028042 (fragment) [CAH2218972.1]; PECUL_23A045187 [CAH2218964.1]; PECUL_23A025981 [CAH2292221.1]; PECUL_23A050473 [CAH2292522.1]; PECUL_23A018516 [CAH2292909.1]; PECUL_23A021377 [CAH2326277.1]; PECUL_23A038943 [CAH2321753.1]; PECUL_23A042518 [CAH2327261.1]; PECUL_23A011491 [CAH2277431.1]; PECUL_23A027659 [CAH2276394.1]; PECUL_23A009535 [CAH2310649.1]; PECUL_23A053841 [CAH2303285.1]; PECUL_23A037685 [CAH2285033.1]
GT7+GT7 (1): PECUL_23A027915 (fragment) [CAH2218970.1]
GT8 (18): PECUL_23A016557 [CAH2220495.1]; PECUL_23A016557 [CAH2220499.1]; PECUL_23A016557 [CAH2220496.1]; PECUL_23A016557 [CAH2220493.1]; PECUL_23A016557 [CAH2220497.1]; PECUL_23A016557 [CAH2220498.1]; PECUL_23A016557 [CAH2220494.1]; PECUL_23A048669 [CAH2246910.1]; PECUL_23A048669 (fragment) [CAH2246911.1]; PECUL_23A030589 (fragment) [CAH2247869.1]; PECUL_23A051347 (fragment) [CAH2247887.1]; PECUL_23A046507 (fragment) [CAH2247885.1]; PECUL_23A048669 (fragment) [CAH2246912.1]; PECUL_23A010709 [CAH2277529.1]; PECUL_23A008054 [CAH2278019.1]; PECUL_23A009676 [CAH2313294.1]; PECUL_23A009676 [CAH2313295.1]; PECUL_23A019798 [CAH2312893.1]
GT8+GT49 (2): PECUL_23A003165 [CAH2325898.1]; PECUL_23A018508 [CAH2276647.1]
GT10 (18): PECUL_23A050728 [CAH2225454.1]; PECUL_23A033867 [CAH2292513.1]; PECUL_23A033867 [CAH2292514.1]; PECUL_23A045916 [CAH2325316.1]; PECUL_23A039870 (fragment) [CAH2326193.1]; PECUL_23A027056 [CAH2325305.1]; PECUL_23A037605 [CAH2326194.1]; PECUL_23A051740 [CAH2325308.1]; PECUL_23A000050 [CAH2325311.1]; PECUL_23A020517 [CAH2326192.1]; PECUL_23A017788 [CAH2325313.1]; PECUL_23A033423 [CAH2326236.1]; PECUL_23A035585 [CAH2325315.1]; PECUL_23A034594 [CAH2325306.1]; PECUL_23A009557 [CAH2321872.1]; PECUL_23A029391 [CAH2252639.1]; PECUL_23A023944 [CAH2283141.1]; PECUL_23A033687 (fragment) [CAH2283140.1]
GT10+GT10 (1): PECUL_23A036443 [CAH2313927.1]
GT11 (6): PECUL_23A043126 [CAH2318893.1]; PECUL_23A009785 [CAH2318883.1]; PECUL_23A062490 [CAH2318891.1]; PECUL_23A045448 [CAH2318888.1]; PECUL_23A031974 [CAH2318890.1]; PECUL_23A040310 [CAH2319208.1]
GT12 (4): PECUL_23A039037 (fragment) [CAH2224490.1]; PECUL_23A039037 [CAH2224493.1]; PECUL_23A039037 [CAH2224494.1]; PECUL_23A039037 [CAH2224495.1]
GT13 (3): PECUL_23A058041 [CAH2310682.1]; PECUL_23A058041 [CAH2310683.1]; PECUL_23A058041 [CAH2310681.1]
GT14 (9): PECUL_23A050721 [CAH2294172.1]; PECUL_23A054269 [CAH2273719.1]; PECUL_23A028472 [CAH2307034.1]; PECUL_23A015189 [CAH2303079.1]; PECUL_23A017666 [CAH2302062.1]; PECUL_23A017666 [CAH2302061.1]; PECUL_23A017666 [CAH2302063.1]; PECUL_23A021080 (fragment) [CAH2284324.1]; PECUL_23A059148 [CAH2284323.1]
GT14+GT14 (1): PECUL_23A030957 (fragment) [CAH2273723.1]
GT16 (2): PECUL_23A013598 [CAH2256296.1]; PECUL_23A046564 [CAH2327872.1]
GT18 (5): PECUL_23A006011 (fragment) [CAH2305362.1]; PECUL_23A029679 (fragment) [CAH2305363.1]; PECUL_23A040376 (fragment) [CAH2302511.1]; PECUL_23A040376 (fragment) [CAH2302512.1]; PECUL_23A040376 (fragment) [CAH2302513.1]
GT21 (2): PECUL_23A040745 [CAH2293626.1]; PECUL_23A040745 [CAH2293625.1]
GT22 (4): PECUL_23A056879 [CAH2320282.1]; PECUL_23A047155 [CAH2247841.1]; PECUL_23A027062 [CAH2278222.1]; PECUL_23A062190 [CAH2273882.1]
GT23+GT23 (1): PECUL_23A028301 [CAH2327766.1]
GT24 (3): PECUL_23A046662 [CAH2223653.1]; PECUL_23A000762 (fragment) [CAH2246338.1]; PECUL_23A000762 (fragment) [CAH2246336.1]
GT25 (4): PECUL_23A015947 [CAH2273603.1]; PECUL_23A045048 (fragment) [CAH2316235.1]; PECUL_23A045048 [CAH2316236.1]; PECUL_23A022790 [CAH2311912.1]
GT27 (14): PECUL_23A036759 (fragment) [CAH2218741.1]; PECUL_23A031787 (fragment) [CAH2276128.1]; PECUL_23A029614 (fragment) [CAH2276126.1]; PECUL_23A019859 (fragment) [CAH2305655.1]; PECUL_23A031680 [CAH2305563.1]; PECUL_23A045535 (fragment) [CAH2300511.1]; PECUL_23A045535 (fragment) [CAH2300510.1]; PECUL_23A052350 (fragment) [CAH2283743.1]; PECUL_23A005140 (fragment) [CAH2283740.1]; PECUL_23A027334 (fragment) [CAH2283739.1]; PECUL_23A005140 (fragment) [CAH2283742.1]; PECUL_23A027304 (fragment) [CAH2282722.1]; PECUL_23A005140 (fragment) [CAH2283741.1]; PECUL_23A027334 (fragment) [CAH2283738.1]
GT27+CBM13 (18): PECUL_23A057069 [CAH2224570.1]; PECUL_23A057069 [CAH2224568.1]; PECUL_23A058360 [CAH2224578.1]; PECUL_23A019092 [CAH2295658.1]; PECUL_23A059301 [CAH2325571.1]; PECUL_23A050845 [CAH2255989.1]; PECUL_23A054803 [CAH2328342.1]; PECUL_23A019859 [CAH2305654.1]; PECUL_23A019859 [CAH2305653.1]; PECUL_23A049129 [CAH2305547.1]; PECUL_23A049129 [CAH2305549.1]; PECUL_23A049129 [CAH2305548.1]; PECUL_23A028380 [CAH2300508.1]; PECUL_23A028380 [CAH2300507.1]; PECUL_23A008291 [CAH2283811.1]; PECUL_23A039688 [CAH2281996.1]; PECUL_23A039688 [CAH2281997.1]; PECUL_23A027304 [CAH2282721.1]
GT27+CBMnc (1): PECUL_23A053506 [CAH2222761.1]
GT29 (37): PECUL_23A042374 [CAH2219547.1]; PECUL_23A028306 [CAH2223225.1]; PECUL_23A003875 [CAH2291508.1]; PECUL_23A003875 [CAH2291506.1]; PECUL_23A052614 [CAH2296695.1]; PECUL_23A003875 (fragment) [CAH2291514.1]; PECUL_23A054729 [CAH2292614.1]; PECUL_23A052614 [CAH2296696.1]; PECUL_23A003875 [CAH2291510.1]; PECUL_23A057963 [CAH2296598.1]; PECUL_23A057963 [CAH2296599.1]; PECUL_23A057180 [CAH2297103.1]; PECUL_23A057180 [CAH2297102.1]; PECUL_23A003875 [CAH2291512.1]; PECUL_23A030312 [CAH2272435.1]; PECUL_23A057765 [CAH2272432.1]; PECUL_23A003765 [CAH2272433.1]; PECUL_23A037283 [CAH2318426.1]; PECUL_23A045104 [CAH2320422.1]; PECUL_23A023017 [CAH2320423.1]; PECUL_23A057842 [CAH2323881.1]; PECUL_23A057213 [CAH2246616.1]; PECUL_23A052850 [CAH2278537.1]; PECUL_23A023583 [CAH2274313.1]; PECUL_23A046141 [CAH2311066.1]; PECUL_23A034447 [CAH2311068.1]; PECUL_23A058057 [CAH2310531.1]; PECUL_23A058057 [CAH2310532.1]; PECUL_23A058057 [CAH2310530.1]; PECUL_23A043890 [CAH2302084.1]; PECUL_23A043890 [CAH2302085.1]; PECUL_23A015594 [CAH2299552.1]; PECUL_23A046672 [CAH2302088.1]; PECUL_23A015594 [CAH2299553.1]; PECUL_23A012555 (fragment) [CAH2285969.1]; PECUL_23A038345 [CAH2282329.1]; PECUL_23A038345 [CAH2282330.1]
GT29+GT29 (1): PECUL_23A025023 [CAH2316208.1]
GT31 (46): PECUL_23A036471 [CAH2219130.1]; PECUL_23A058759 (fragment) [CAH2219128.1]; PECUL_23A059221 [CAH2219131.1]; PECUL_23A036471 [CAH2219129.1]; PECUL_23A018883 [CAH2224503.1]; PECUL_23A018883 [CAH2224502.1]; PECUL_23A043948 [CAH2225116.1]; PECUL_23A041284 (fragment) [CAH2223670.1]; PECUL_23A032655 (fragment) [CAH2224505.1]; PECUL_23A041284 (fragment) [CAH2223672.1]; PECUL_23A053083 [CAH2295825.1]; PECUL_23A042654 (fragment) [CAH2297401.1]; PECUL_23A006010 [CAH2293234.1]; PECUL_23A028680 [CAH2293243.1]; PECUL_23A006010 [CAH2293232.1]; PECUL_23A010896 [CAH2324496.1]; PECUL_23A055638 [CAH2272425.1]; PECUL_23A049013 [CAH2272448.1]; PECUL_23A026494 [CAH2272449.1]; PECUL_23A001298 [CAH2318200.1]; PECUL_23A060422 [CAH2319884.1]; PECUL_23A024564 [CAH2319765.1]; PECUL_23A028223 [CAH2251305.1]; PECUL_23A004157 [CAH2248217.1]; PECUL_23A013642 (fragment) [CAH2273071.1]; PECUL_23A016637 (fragment) [CAH2274385.1]; PECUL_23A008243 (fragment) [CAH2273077.1]; PECUL_23A061709 (fragment) [CAH2273075.1]; PECUL_23A006251 (fragment) [CAH2273073.1]; PECUL_23A022910 (fragment) [CAH2273070.1]; PECUL_23A008244 [CAH2273076.1]; PECUL_23A000657 [CAH2314240.1]; PECUL_23A061980 [CAH2315338.1]; PECUL_23A038298 [CAH2314567.1]; PECUL_23A045603 [CAH2305673.1]; PECUL_23A000961 [CAH2307323.1]; PECUL_23A010979 [CAH2316685.1]; PECUL_23A000961 (fragment) [CAH2307324.1]; PECUL_23A053535 (fragment) [CAH2311866.1]; PECUL_23A056927 (fragment) [CAH2311901.1]; PECUL_23A004002 (fragment) [CAH2311867.1]; PECUL_23A034256 [CAH2311895.1]; PECUL_23A004002 (fragment) [CAH2311868.1]; PECUL_23A028137 (fragment) [CAH2311869.1]; PECUL_23A022100 (fragment) [CAH2284082.1]; PECUL_23A015425 (fragment) [CAH2282466.1]
GT31+GT31 (1): PECUL_23A029344 [CAH2224510.1]
GT31+GT7 (4): PECUL_23A033403 [CAH2296028.1]; PECUL_23A035184 [CAH2305330.1]; PECUL_23A035184 [CAH2305329.1]; PECUL_23A006647 [CAH2281608.1]
GT32 (9): PECUL_23A048407 [CAH2246415.1]; PECUL_23A048407 [CAH2246413.1]; PECUL_23A048409 [CAH2246404.1]; PECUL_23A048409 [CAH2246405.1]; PECUL_23A013655 [CAH2246575.1]; PECUL_23A048409 [CAH2246409.1]; PECUL_23A029140 (fragment) [CAH2278572.1]; PECUL_23A001584 (fragment) [CAH2278376.1]; PECUL_23A022692 [CAH2278378.1]
GT32+GT32 (3): PECUL_23A027017 (fragment) [CAH2246394.1]; PECUL_23A048409 (fragment) [CAH2246402.1]; PECUL_23A048409 [CAH2246400.1]
GT32+GT32+GT32 (1): PECUL_23A000497 (fragment) [CAH2246395.1]
GT33 (2): PECUL_23A011924 (fragment) [CAH2306802.1]; PECUL_23A011924 (fragment) [CAH2306801.1]
GT35 (7): PECUL_23A012295 (fragment) [CAH2324853.1]; PECUL_23A000684 (fragment) [CAH2253383.1]; PECUL_23A000684 [CAH2253377.1]; PECUL_23A000684 (fragment) [CAH2253380.1]; PECUL_23A000684 (fragment) [CAH2253386.1]; PECUL_23A006151 [CAH2328880.1]; PECUL_23A060894 (fragment) [CAH2283194.1]
GT39 (1): PECUL_23A040591 [CAH2328479.1]
GT41 (3): PECUL_23A062179 [CAH2316541.1]; PECUL_23A062179 [CAH2316540.1]; PECUL_23A062179 (fragment) [CAH2316542.1]
GT43 (7): PECUL_23A017274 [CAH2218953.1]; PECUL_23A017274 [CAH2218955.1]; PECUL_23A059886 [CAH2325060.1]; PECUL_23A014415 [CAH2320506.1]; PECUL_23A053624 [CAH2248872.1]; PECUL_23A053624 (fragment) [CAH2248875.1]; PECUL_23A058132 (fragment) [CAH2311577.1]
GT43+GT43+GT43 (1): PECUL_23A029253 [CAH2311583.1]
GT47+GT64 (6): PECUL_23A002146 [CAH2325744.1]; PECUL_23A020238 [CAH2245582.1]; PECUL_23A019123 (fragment) [CAH2285799.1]; PECUL_23A057205 (fragment) [CAH2285801.1]; PECUL_23A057205 (fragment) [CAH2285802.1]; PECUL_23A019123 (fragment) [CAH2285800.1]
GT49 (1): PECUL_23A047111 [CAH2324997.1]
GT50 (1): PECUL_23A057984 [CAH2283737.1]
GT54 (1): PECUL_23A059430 (fragment) [CAH2301048.1]
GT54+CBM94 (8): PECUL_23A002384 [CAH2223346.1]; PECUL_23A002384 [CAH2223347.1]; PECUL_23A002384 [CAH2223345.1]; PECUL_23A013555 [CAH2325602.1]; PECUL_23A005618 [CAH2275966.1]; PECUL_23A048635 [CAH2277673.1]; PECUL_23A002079 [CAH2301047.1]; PECUL_23A002079 [CAH2301046.1]
GT57 (6): PECUL_23A030211 [CAH2225638.1]; PECUL_23A030211 [CAH2225641.1]; PECUL_23A030211 (fragment) [CAH2225642.1]; PECUL_23A030211 [CAH2225639.1]; PECUL_23A030211 (fragment) [CAH2225640.1]; PECUL_23A062200 [CAH2310898.1]
GT58 (2): PECUL_23A001836 (fragment) [CAH2248415.1]; PECUL_23A001836 (fragment) [CAH2248413.1]
GT59 (1): PECUL_23A015996 [CAH2275837.1]
GT61 (5): PECUL_23A044187 (fragment) [CAH2312954.1]; PECUL_23A044187 (fragment) [CAH2312953.1]; PECUL_23A044187 [CAH2312952.1]; PECUL_23A040341 [CAH2282889.1]; PECUL_23A040341 [CAH2282890.1]
GT64 (2): PECUL_23A012525 (fragment) [CAH2311613.1]; PECUL_23A059297 (fragment) [CAH2311609.1]
GT65 (1): PECUL_23A002791 (fragment) [CAH2303051.1]
GT66 (3): PECUL_23A011691 [CAH2320351.1]; PECUL_23A033172 [CAH2282934.1]; PECUL_23A033172 (fragment) [CAH2282935.1]
GT68 (1): PECUL_23A009152 [CAH2306106.1]
GT76 (3): PECUL_23A038431 (fragment) [CAH2221651.1]; PECUL_23A038431 (fragment) [CAH2221650.1]; PECUL_23A038431 [CAH2221649.1]
GT90 (8): PECUL_23A028296 (fragment) [CAH2218602.1]; PECUL_23A028296 (fragment) [CAH2218600.1]; PECUL_23A028296 (fragment) [CAH2218599.1]; PECUL_23A028296 (fragment) [CAH2218604.1]; PECUL_23A028296 (fragment) [CAH2218597.1]; PECUL_23A039589 (fragment) [CAH2223580.1]; PECUL_23A039589 (fragment) [CAH2223579.1]; PECUL_23A039589 (fragment) [CAH2223578.1]
GT92 (3): PECUL_23A005045 (fragment) [CAH2316782.1]; PECUL_23A051158 [CAH2316784.1]; PECUL_23A020812 (fragment) [CAH2299106.1]
GT98 (5): PECUL_23A041921 [CAH2324233.1]; PECUL_23A057704 [CAH2285592.1]; PECUL_23A005981 (fragment) [CAH2283288.1]; PECUL_23A005981 (fragment) [CAH2283286.1]; PECUL_23A005981 (fragment) [CAH2283287.1]
GT105 (4): PECUL_23A015462 [CAH2223611.1]; PECUL_23A043957 [CAH2277685.1]; PECUL_23A053901 [CAH2277649.1]; PECUL_23A006274 (fragment) [CAH2276334.1]
GT109 (1): PECUL_23A052044 [CAH2321457.1]
GT110 (1): PECUL_23A059204 [CAH2277772.1]
GT117 (1): PECUL_23A054409 [CAH2328803.1]
GTnc (11): PECUL_23A001003 (fragment) [CAH2223581.1]; PECUL_23A031197 [CAH2225322.1]; PECUL_23A031197 (fragment) [CAH2225324.1]; PECUL_23A031197 (fragment) [CAH2225323.1]; PECUL_23A047125 (fragment) [CAH2272453.1]; PECUL_23A014588 [CAH2320521.1]; PECUL_23A005290 (fragment) [CAH2320523.1]; PECUL_23A022567 (fragment) [CAH2247038.1]; PECUL_23A022567 [CAH2247035.1]; PECUL_23A022567 [CAH2247032.1]; PECUL_23A014026 (fragment) [CAH2316937.1]
PLnc (2): PECUL_23A053949 [CAH2252106.1]; PECUL_23A024795 [CAH2284668.1]
CE9 (3): PECUL_23A050232 [CAH2307646.1]; PECUL_23A050232 (fragment) [CAH2307648.1]; PECUL_23A050232 (fragment) [CAH2307647.1]
CE20 (1): PECUL_23A040806 [CAH2320381.1]
AA3 (1): PECUL_23A060997 [CAH2313143.1]
CBM20 (2): PECUL_23A047834 (fragment) [CAH2249453.1]; PECUL_23A049662 [CAH2301505.1]
CBM21 (9): PECUL_23A021623 [CAH2294450.1]; PECUL_23A034886 [CAH2292481.1]; PECUL_23A034886 [CAH2292482.1]; PECUL_23A030524 [CAH2324543.1]; PECUL_23A006671 [CAH2322111.1]; PECUL_23A009455 [CAH2275135.1]; PECUL_23A008741 [CAH2278066.1]; PECUL_23A037736 [CAH2303192.1]; PECUL_23A049513 [CAH2284246.1]
CBM47 (10): PECUL_23A041711 (fragment) [CAH2312632.1]; PECUL_23A035270 [CAH2312630.1]; PECUL_23A035270 [CAH2312628.1]; PECUL_23A035270 [CAH2312629.1]; PECUL_23A062440 [CAH2286147.1]; PECUL_23A051996 [CAH2286144.1]; PECUL_23A044181 [CAH2286170.1]; PECUL_23A060992 [CAH2286149.1]; PECUL_23A060992 [CAH2286150.1]; PECUL_23A026371 [CAH2286168.1]
CBM47+CBM47 (4): PECUL_23A014673 [CAH2245454.1]; PECUL_23A059679 [CAH2312626.1]; PECUL_23A059679 [CAH2312627.1]; PECUL_23A004294 (fragment) [CAH2286169.1]
CBM47+CBM47+CBM47 (2): PECUL_23A059679 (fragment) [CAH2312624.1]; PECUL_23A059679 (fragment) [CAH2312625.1]
CBM48 (2): PECUL_23A022091 [CAH2295302.1]; PECUL_23A002095 [CAH2313300.1]
CBM48+GH13 (1): PECUL_23A039654 (fragment) [CAH2219451.1]
CBM50 (1): PECUL_23A060186 [CAH2327170.1]
CBM57 (1): PECUL_23A044049 [CAH2295352.1]
CBMnc (1): PECUL_23A049413 [CAH2255303.1]

Name of this entry: Pelobates cultripes.